Organism: Triticum aestivum
Source: MapMan bin assignment (PLAZA 5.0)

Genes assigned to this bin (7):
LOC123074700, LOC123067325, LOC123191449, LOC123065607, LOC123056732, LOC123058519, LOC123056731

MapMan bin: Phytohormone action > strigolactone > biosynthesis > carotenoid cleavage dioxygenase (CCD8)
Identifier: 11.9.1.3
Parent bin: Phytohormone action > strigolactone > biosynthesis
